Iron-sulfur cluster biosynthesis in Aspergillus taichungensis

Class: Cofactor biosynthesis. Proteins placed by automatic annotation (unreviewed entries).

Other members. Genes: BDW42DRAFT_180035 (A0A2J5HG59)
